A KEGG organism pathway
Organism: Porphyrobacter sp. LM 6 (Prokaryotes > Bacteria > Alphaproteobacteria > Porphyrobacter)
Genes are placed on KEGG's reference pathway by orthology. The organism may not use every step.

## Reaction sequence 1
Step 1: Pantothenate => D-4'-Phosphopantothenate. ATP + Pantothenate <=> ADP + D-4'-Phosphopantothenate (R03018, EC 2.7.1.33). Catalysed by type III pantothenate kinase: BG023_112015.
Step 2: D-4'-Phosphopantothenate => (R)-4'-Phosphopantothenoyl-L-cysteine. CTP + D-4'-Phosphopantothenate + L-Cysteine <=> CMP + Diphosphate + (R)-4'-Phosphopantothenoyl-L-cysteine (R04231, EC 6.3.2.5). Catalysed by phosphopantothenoylcysteine decarboxylase / phosphopantothenate---cysteine ligase: BG023_112898.
Step 3: (R)-4'-Phosphopantothenoyl-L-cysteine => Pantetheine 4'-phosphate. (R)-4'-Phosphopantothenoyl-L-cysteine <=> Pantetheine 4'-phosphate + CO2 (R03269, EC 4.1.1.36). Catalysed by phosphopantothenoylcysteine decarboxylase / phosphopantothenate---cysteine ligase: BG023_112898.
Step 4: Pantetheine 4'-phosphate <=> Dephospho-CoA. ATP + Pantetheine 4'-phosphate <=> Diphosphate + Dephospho-CoA (R03035, EC 2.7.7.3). Catalysed by pantetheine-phosphate adenylyltransferase: BG023_111837.
Step 5: Dephospho-CoA => CoA. ATP + Dephospho-CoA <=> ADP + CoA (R00130, EC 2.7.1.24). Catalysed by dephospho-CoA kinase: BG023_11424.

## Reaction sequence 2 (genes listed for only part of it)
Step 1: L-Valine <=> 3-Methyl-2-oxobutanoic acid. L-Valine + 2-Oxoglutarate <=> 3-Methyl-2-oxobutanoic acid + L-Glutamate (R01214, EC 2.6.1.42). Catalysed by branched-chain amino acid aminotransferase: BG023_112330.
Step 2: 3-Methyl-2-oxobutanoic acid => 2-Dehydropantoate. 5,10-Methylenetetrahydrofolate + 3-Methyl-2-oxobutanoic acid + H2O <=> Tetrahydrofolate + 2-Dehydropantoate (R01226, EC 2.1.2.11). Catalysed by 3-methyl-2-oxobutanoate hydroxymethyltransferase: BG023_111798.
Step 3: 2-Dehydropantoate <=> (R)-Pantoate. Reaction R02472. No gene is listed for this step.
Step 4: New starting compound: L-Aspartate => beta-Alanine. Reaction R00489. No gene is listed for this step.
Step 5: (R)-Pantoate + beta-Alanine => Pantothenate. ATP + (R)-Pantoate + beta-Alanine <=> AMP + Diphosphate + Pantothenate (R02473, EC 6.3.2.1). Catalysed by pantoate--beta-alanine ligase: BG023_11226.

## Further reactions
- Pantetheine 4'-phosphate <=> Dephospho-CoA. Dephospho-CoA + H2O <=> Pantetheine 4'-phosphate + AMP (R03036, EC 3.6.1.9). Catalysed by nucleoside triphosphate diphosphatase: BG023_111959.
- CoA + Apo-[acyl-carrier protein] => Acyl-carrier protein + Adenosine 3',5'-bisphosphate. CoA + Apo-[acyl-carrier protein] <=> Adenosine 3',5'-bisphosphate + Acyl-carrier protein (R01625, EC 2.7.8.7). Catalysed by holo-[acyl-carrier protein] synthase: BG023_111449.
- Pyruvate => (S)-2-Acetolactate. (S)-2-Acetolactate + CO2 <=> 2 Pyruvate (R00226, EC 2.2.1.6). Catalysed by acetolactate synthase I/II/III large subunit: BG023_111613, BG023_111825; acetolactate synthase I/III small subunit: BG023_111824.
- (S)-2-Acetolactate => (R)-2,3-Dihydroxy-3-methylbutanoate. (R)-2,3-Dihydroxy-3-methylbutanoate + NADP+ <=> (S)-2-Acetolactate + NADPH + H+ (R04439, EC 1.1.1.86). Catalysed by ketol-acid reductoisomerase: BG023_111823.
- (R)-2,3-Dihydroxy-3-methylbutanoate => 3-Methyl-2-oxobutanoic acid. (R)-2,3-Dihydroxy-3-methylbutanoate <=> 3-Methyl-2-oxobutanoic acid + H2O (R04441, EC 4.2.1.9). Catalysed by dihydroxy-acid dehydratase: BG023_112073.
- Pantetheine => Pantetheine 4'-phosphate. ATP + Pantetheine <=> ADP + Pantetheine 4'-phosphate (R02971, EC 2.7.1.33). Catalysed by type III pantothenate kinase: BG023_112015.
- N-((R)-Pantothenoyl)-L-cysteine => (R)-4'-Phosphopantothenoyl-L-cysteine. ATP + N-((R)-Pantothenoyl)-L-cysteine <=> ADP + (R)-4'-Phosphopantothenoyl-L-cysteine (R04391, EC 2.7.1.33). Catalysed by type III pantothenate kinase: BG023_112015.

## Compounds on the reference map, across all species
CoA; Pyruvate; L-Aspartate; Adenosine 3',5'-bisphosphate; L-Cysteine; beta-Alanine; Uracil; 3-Methyl-2-oxobutanoic acid; L-Valine; Acyl-carrier protein; 5,6-Dihydrouracil; (R)-Pantoate; Spermine; Pantetheine; Pantothenate; Dephospho-CoA; 2-Dehydropantoate; (R)-4-Dehydropantoate; (R)-3,3-Dimethylmalate; Pantetheine 4'-phosphate; 3-Ureidopropionate; D-4'-Phosphopantothenate; Apo-[acyl-carrier protein]; N-((R)-Pantothenoyl)-L-cysteine; (R)-2,3-Dihydroxy-3-methylbutanoate; (R)-4'-Phosphopantothenoyl-L-cysteine; 3-Aminopropanal; Pantothenol; (S)-2-Acetolactate; (R)-4-Phosphopantoate

The pathway described above: Pantothenate and CoA biosynthesis - Porphyrobacter sp. LM 6
KEGG pathway porl00770
Class: Metabolism > Metabolism of cofactors and vitamins

## Modules complete in this genome
- Valine/isoleucine biosynthesis, pyruvate => valine / 2-oxobutanoate => isoleucine (M00019)
- Coenzyme A biosynthesis, pantothenate => CoA (M00120)

## Related pathways
- Glycolysis / Gluconeogenesis; Pyrimidine metabolism; Alanine, aspartate and glutamate metabolism; Cysteine and methionine metabolism; Arginine and proline metabolism; beta-Alanine metabolism; Propanoate metabolism
